# Valine, leucine and isoleucine degradation - Serpula lacrymans
KEGG pathway sla00280
Organism: Serpula lacrymans (Eukaryotes > Fungi > Basidiomycetes > Agaricomycetes)
Genes are placed on KEGG's reference pathway by orthology. The organism may not use every step.
Only part of this genome's gene assignments is listed here.
Class: Metabolism > Amino acid metabolism

Leucine degradation, leucine => acetoacetate + acetyl-CoA (module M00036, complete in this genome)
(1) L-Leucine <=> 4-Methyl-2-oxopentanoate. L-Leucine + 2-Oxoglutarate <=> 4-Methyl-2-oxopentanoate + L-Glutamate (R01090, EC 2.6.1.42). Catalysed by branched-chain amino acid aminotransferase: SERLADRAFT_402126, SERLADRAFT_458100.
(2) 4-Methyl-2-oxopentanoate + Enzyme N6-(lipoyl)lysine => [Dihydrolipoyllysine-residue (2-methylpropanoyl)transferase] S-(3-methylbutanoyl)dihydrolipoyllysine. 4-Methyl-2-oxopentanoate + Thiamin diphosphate <=> 3-Methyl-1-hydroxybutyl-ThPP + CO2 (R07601, EC 1.2.4.4). Catalysed by 2-oxoisovalerate dehydrogenase E1 component subunit alpha: SERLADRAFT_470621; 2-oxoisovalerate dehydrogenase E1 component subunit beta: SERLADRAFT_398466. Then: 3-Methyl-1-hydroxybutyl-ThPP + Enzyme N6-(lipoyl)lysine <=> [Dihydrolipoyllysine-residue (2-methylpropanoyl)transferase] S-(3-methylbutanoyl)dihydrolipoyllysine + Thiamin diphosphate (R07602, EC 1.2.4.4). Catalysed by 2-oxoisovalerate dehydrogenase E1 component subunit alpha: SERLADRAFT_470621; 2-oxoisovalerate dehydrogenase E1 component subunit beta: SERLADRAFT_398466.
(3) [Dihydrolipoyllysine-residue (2-methylpropanoyl)transferase] S-(3-methylbutanoyl)dihydrolipoyllysine => 3-Methylbutanoyl-CoA + Enzyme N6-(dihydrolipoyl)lysine. 3-Methylbutanoyl-CoA + Enzyme N6-(dihydrolipoyl)lysine <=> CoA + [Dihydrolipoyllysine-residue (2-methylpropanoyl)transferase] S-(3-methylbutanoyl)dihydrolipoyllysine (R04097, EC 2.3.1.168). Catalysed by 2-oxoisovalerate dehydrogenase E2 component (dihydrolipoyl transacylase): SERLADRAFT_453609.
(4) Enzyme N6-(dihydrolipoyl)lysine => Enzyme N6-(lipoyl)lysine. Enzyme N6-(dihydrolipoyl)lysine + NAD+ <=> Enzyme N6-(lipoyl)lysine + NADH + H+ (R07618, EC 1.8.1.4). Catalysed by dihydrolipoyl dehydrogenase: SERLADRAFT_478491.
(5) From the product of step 3: 3-Methylbutanoyl-CoA => 3-Methylcrotonyl-CoA. 3-Methylbutanoyl-CoA + FAD <=> 3-Methylcrotonyl-CoA + FADH2 (R04095, EC 1.3.8.4, 1.3.8.7). Catalysed by acyl-CoA dehydrogenase: SERLADRAFT_460647; isovaleryl-CoA dehydrogenase: SERLADRAFT_398549.
(6) 3-Methylcrotonyl-CoA => 3-Methylglutaconyl-CoA. ATP + 3-Methylcrotonyl-CoA + HCO3- <=> ADP + Orthophosphate + 3-Methylglutaconyl-CoA (R04138, EC 6.4.1.4). Catalysed by 3-methylcrotonyl-CoA carboxylase alpha subunit: SERLADRAFT_344837; 3-methylcrotonyl-CoA carboxylase beta subunit: SERLADRAFT_461448.
(7) 3-Methylglutaconyl-CoA <=> (S)-3-Hydroxy-3-methylglutaryl-CoA. (S)-3-Hydroxy-3-methylglutaryl-CoA <=> 3-Methylglutaconyl-CoA + H2O (R02085, EC 4.2.1.18). Catalysed by methylglutaconyl-CoA hydratase: SERLADRAFT_354943.
(8) (S)-3-Hydroxy-3-methylglutaryl-CoA => Acetoacetate. (S)-3-Hydroxy-3-methylglutaryl-CoA <=> Acetyl-CoA + Acetoacetate (R01360, EC 4.1.3.4). Catalysed by hydroxymethylglutaryl-CoA lyase: SERLADRAFT_463919.

Further reactions
3-Methyl-2-oxobutanoic acid + Thiamin diphosphate => 2-Methyl-1-hydroxypropyl-ThPP. 3-Methyl-2-oxobutanoic acid + Thiamin diphosphate <=> 2-Methyl-1-hydroxypropyl-ThPP + CO2 (R07599, EC 1.2.4.4). Catalysed by 2-oxoisovalerate dehydrogenase E1 component subunit alpha: SERLADRAFT_470621; 2-oxoisovalerate dehydrogenase E1 component subunit beta: SERLADRAFT_398466.
2-Methyl-1-hydroxypropyl-ThPP + Enzyme N6-(lipoyl)lysine <=> [Dihydrolipoyllysine-residue (2-methylpropanoyl)transferase] S-(2-methylpropanoyl)dihydrolipoyllysine + Thiamin diphosphate (R07600, EC 1.2.4.4). Catalysed by 2-oxoisovalerate dehydrogenase E1 component subunit alpha: SERLADRAFT_470621; 2-oxoisovalerate dehydrogenase E1 component subunit beta: SERLADRAFT_398466.
(S)-3-Methyl-2-oxopentanoic acid + Thiamin diphosphate => 2-Methyl-1-hydroxybutyl-ThPP. (S)-3-Methyl-2-oxopentanoic acid + Thiamin diphosphate <=> 2-Methyl-1-hydroxybutyl-ThPP + CO2 (R07603, EC 1.2.4.4). Catalysed by 2-oxoisovalerate dehydrogenase E1 component subunit alpha: SERLADRAFT_470621; 2-oxoisovalerate dehydrogenase E1 component subunit beta: SERLADRAFT_398466.
Enzyme N6-(lipoyl)lysine + 2-Methyl-1-hydroxybutyl-ThPP => [Dihydrolipoyllysine-residue (2-methylpropanoyl)transferase] S-(2-methylbutanoyl)dihydrolipoyllysine + Thiamin diphosphate. 2-Methyl-1-hydroxybutyl-ThPP + Enzyme N6-(lipoyl)lysine <=> [Dihydrolipoyllysine-residue (2-methylpropanoyl)transferase] S-(2-methylbutanoyl)dihydrolipoyllysine + Thiamin diphosphate (R07604, EC 1.2.4.4). Catalysed by 2-oxoisovalerate dehydrogenase E1 component subunit alpha: SERLADRAFT_470621; 2-oxoisovalerate dehydrogenase E1 component subunit beta: SERLADRAFT_398466.
[Dihydrolipoyllysine-residue (2-methylpropanoyl)transferase] S-(2-methylbutanoyl)dihydrolipoyllysine => (S)-2-Methylbutanoyl-CoA + Enzyme N6-(dihydrolipoyl)lysine. (S)-2-Methylbutanoyl-CoA + Enzyme N6-(dihydrolipoyl)lysine <=> CoA + [Dihydrolipoyllysine-residue (2-methylpropanoyl)transferase] S-(2-methylbutanoyl)dihydrolipoyllysine (R03174, EC 2.3.1.168). Catalysed by 2-oxoisovalerate dehydrogenase E2 component (dihydrolipoyl transacylase): SERLADRAFT_453609.
(S)-2-Methylbutanoyl-CoA => 2-Methylbut-2-enoyl-CoA. (S)-2-Methylbutanoyl-CoA + Acceptor <=> 2-Methylbut-2-enoyl-CoA + Reduced acceptor (R03172, EC 1.3.8.5, 1.3.8.7). Catalysed by acyl-CoA dehydrogenase: SERLADRAFT_460647; short-chain 2-methylacyl-CoA dehydrogenase: SERLADRAFT_460044.
2-Methylbut-2-enoyl-CoA => (2S,3S)-3-Hydroxy-2-methylbutanoyl-CoA. (2S,3S)-3-Hydroxy-2-methylbutanoyl-CoA <=> 2-Methylbut-2-enoyl-CoA + H2O (R04204, EC 4.2.1.17). Catalysed by enoyl-CoA hydratase: SERLADRAFT_464970.
2-Methylacetoacetyl-CoA => Propanoyl-CoA + Acetyl-CoA. Propanoyl-CoA + Acetyl-CoA <=> CoA + 2-Methylacetoacetyl-CoA (R00927, EC 2.3.1.16). Catalysed by acetyl-CoA acyltransferase 1: SERLADRAFT_464779, SERLADRAFT_472084, SERLADRAFT_477203.
Acetyl-CoA <=> Acetoacetyl-CoA. 2 Acetyl-CoA <=> CoA + Acetoacetyl-CoA (R00238, EC 2.3.1.16, 2.3.1.9). Catalysed by acetyl-CoA C-acetyltransferase: SERLADRAFT_382229; acetyl-CoA acyltransferase 1: SERLADRAFT_464779, SERLADRAFT_472084, SERLADRAFT_477203.
Acetyl-CoA + Acetoacetyl-CoA => (S)-3-Hydroxy-3-methylglutaryl-CoA. (S)-3-Hydroxy-3-methylglutaryl-CoA + CoA <=> Acetyl-CoA + H2O + Acetoacetyl-CoA (R01978, EC 2.3.3.10). Catalysed by hydroxymethylglutaryl-CoA synthase: SERLADRAFT_473333.
[Dihydrolipoyllysine-residue (2-methylpropanoyl)transferase] S-(2-methylpropanoyl)dihydrolipoyllysine => 2-Methylpropanoyl-CoA + Enzyme N6-(dihydrolipoyl)lysine. 2-Methylpropanoyl-CoA + Enzyme N6-(dihydrolipoyl)lysine <=> CoA + [Dihydrolipoyllysine-residue (2-methylpropanoyl)transferase] S-(2-methylpropanoyl)dihydrolipoyllysine (R02662, EC 2.3.1.168). Catalysed by 2-oxoisovalerate dehydrogenase E2 component (dihydrolipoyl transacylase): SERLADRAFT_453609.
2-Methylpropanoyl-CoA => 2-Methylprop-2-enoyl-CoA. 2-Methylpropanoyl-CoA + Acceptor <=> 2-Methylprop-2-enoyl-CoA + Reduced acceptor (R02661, EC 1.3.8.5, 1.3.8.7). Catalysed by acyl-CoA dehydrogenase: SERLADRAFT_460647; short-chain 2-methylacyl-CoA dehydrogenase: SERLADRAFT_460044.
2-Methylprop-2-enoyl-CoA => (S)-3-Hydroxyisobutyryl-CoA. 2-Methylprop-2-enoyl-CoA + H2O <=> (S)-3-Hydroxyisobutyryl-CoA (R04224, EC 4.2.1.17). Catalysed by enoyl-CoA hydratase: SERLADRAFT_464970.
(S)-3-Hydroxyisobutyryl-CoA => (S)-3-Hydroxyisobutyrate. (S)-3-Hydroxyisobutyryl-CoA + H2O <=> CoA + (S)-3-Hydroxyisobutyrate (R05064, EC 3.1.2.4). Catalysed by 3-hydroxyisobutyryl-CoA hydrolase: SERLADRAFT_398624.
(S)-3-Hydroxyisobutyrate <=> (S)-Methylmalonate semialdehyde. (S)-3-Hydroxyisobutyrate + NAD+ <=> (S)-Methylmalonate semialdehyde + NADH + H+ (R05066, EC 1.1.1.31). Catalysed by 3-hydroxyisobutyrate dehydrogenase: SERLADRAFT_474249.
(S)-Methylmalonate semialdehyde => Methylmalonate. (S)-Methylmalonate semialdehyde + NAD+ + H2O <=> Methylmalonate + NADH + H+ (R03869, EC 1.2.1.3). Catalysed by aldehyde dehydrogenase (NAD+): SERLADRAFT_362195, SERLADRAFT_411430, SERLADRAFT_458233, SERLADRAFT_471246, SERLADRAFT_471507, SERLADRAFT_478478; aldehyde dehydrogenase family 7 member A1: SERLADRAFT_464165.
3-Methylcrotonyl-CoA <=> 3-Hydroxyisovaleryl-CoA. 3-Hydroxyisovaleryl-CoA <=> 3-Methylcrotonyl-CoA + H2O (R04137, EC 4.2.1.17). Catalysed by enoyl-CoA hydratase: SERLADRAFT_464970.
Acetoacetate <=> Acetoacetyl-CoA. Succinyl-CoA + Acetoacetate <=> Succinate + Acetoacetyl-CoA (R00410, EC 2.8.3.5). Catalysed by 3-oxoacid CoA-transferase: SERLADRAFT_362976, SERLADRAFT_474570.
Acetoacetate => Acetoacetyl-CoA. ATP + Acetoacetate + CoA <=> AMP + Diphosphate + Acetoacetyl-CoA (R01357, EC 6.2.1.16). Catalysed by acetoacetyl-CoA synthetase: SERLADRAFT_368889, SERLADRAFT_446759.
L-Valine <=> 3-Methyl-2-oxobutanoic acid. L-Valine + 2-Oxoglutarate <=> 3-Methyl-2-oxobutanoic acid + L-Glutamate (R01214, EC 2.6.1.42). Catalysed by branched-chain amino acid aminotransferase: SERLADRAFT_402126, SERLADRAFT_458100.
2-Methyl-3-oxopropanoate => Propanoyl-CoA. 2-Methyl-3-oxopropanoate + CoA + NAD+ <=> Propanoyl-CoA + CO2 + NADH + H+ (R00922, EC 1.2.1.27). Catalysed by malonate-semialdehyde dehydrogenase (acetylating) / methylmalonate-semialdehyde dehydrogenase: SERLADRAFT_376211.
L-Isoleucine <=> (S)-3-Methyl-2-oxopentanoic acid. L-Isoleucine + 2-Oxoglutarate <=> (S)-3-Methyl-2-oxopentanoic acid + L-Glutamate (R02199, EC 2.6.1.42). Catalysed by branched-chain amino acid aminotransferase: SERLADRAFT_402126, SERLADRAFT_458100.

Modules complete in this genome
Leucine degradation, leucine => acetoacetate + acetyl-CoA (M00036)
